Heme A biosynthesis in Peribacillus loiseleuriae

Class: Porphyrin-containing compound metabolism. Proteins placed by automatic annotation (unreviewed entries).

Sub-pathway: heme A from heme O
Step 1 of 1: heme a synthase (EC 1.17.99.9). Genes: ctaA (AC625_07095, A0A0K9GRN9)
  Fe(II)-heme o + 2 A + H2O = Fe(II)-heme a + 2 AH2 [RHEA:63388]
